# Lipid metabolism > glycerolipid biosynthesis > phosphatidylcholine > choline homeostasis

Organism: Digitaria exilis
Source: MapMan bin assignment (PLAZA 5.0)

Lipid metabolism > glycerolipid biosynthesis > phosphatidylcholine > choline homeostasis > phosphocholine phosphatase (4):
Dexi5B01G0019500 Dexi1A01G0009740 Dexi1B01G0009310 Dexi5A01G0019250

Lipid metabolism > glycerolipid biosynthesis > phosphatidylcholine > choline homeostasis > choline kinase (6):
- Dexi3A01G0017950
- Dexi3B01G0018360
- Dexi5A01G0003980
- Dexi5A01G0025250
- Dexi5B01G0004060
- Dexi5B01G0025480

Identifier: 5.2.5.5
Parent bin: Lipid metabolism > glycerolipid biosynthesis > phosphatidylcholine
Child terms with annotated genes: Lipid metabolism > glycerolipid biosynthesis > phosphatidylcholine > choline homeostasis > phosphocholine phosphatase (4); Lipid metabolism > glycerolipid biosynthesis > phosphatidylcholine > choline homeostasis > choline kinase (6)
